MapMan bin: Protein biosynthesis > organelle machinery > mitochondrial ribosome > small ribosomal subunit proteome
Species: Ananas comosus
Database: MapMan bin assignment (PLAZA 5.0)
Identifier: 17.7.1.2
Parent bin: Protein biosynthesis > organelle machinery > mitochondrial ribosome
Child terms with annotated genes: Protein biosynthesis > organelle machinery > mitochondrial ribosome > small ribosomal subunit proteome > component mtRPS2 (3); Protein biosynthesis > organelle machinery > mitochondrial ribosome > small ribosomal subunit proteome > component mtRPS13 or psRPS13 (3); Protein biosynthesis > organelle machinery > mitochondrial ribosome > small ribosomal subunit proteome > component mtRPS14 (1); Protein biosynthesis > organelle machinery > mitochondrial ribosome > small ribosomal subunit proteome > component mtRPS15 (1); Protein biosynthesis > organelle machinery > mitochondrial ribosome > small ribosomal subunit proteome > component mtRPS16 (1); Protein biosynthesis > organelle machinery > mitochondrial ribosome > small ribosomal subunit proteome > component mtRPS17 (1); Protein biosynthesis > organelle machinery > mitochondrial ribosome > small ribosomal subunit proteome > component mtRPS18 (1); Protein biosynthesis > organelle machinery > mitochondrial ribosome > small ribosomal subunit proteome > component mtRPS19 (1); Protein biosynthesis > organelle machinery > mitochondrial ribosome > small ribosomal subunit proteome > component mtRPS21 or psRPS21 (2); Protein biosynthesis > organelle machinery > mitochondrial ribosome > small ribosomal subunit proteome > component mtRPS4 (2); Protein biosynthesis > organelle machinery > mitochondrial ribosome > small ribosomal subunit proteome > component mtRPS5 (1); Protein biosynthesis > organelle machinery > mitochondrial ribosome > small ribosomal subunit proteome > component mtRPS6 (1); Protein biosynthesis > organelle machinery > mitochondrial ribosome > small ribosomal subunit proteome > component mtRPS7 (3); Protein biosynthesis > organelle machinery > mitochondrial ribosome > small ribosomal subunit proteome > component mtRPS9 (1); Protein biosynthesis > organelle machinery > mitochondrial ribosome > small ribosomal subunit proteome > component mtRPS11 (1)

Protein biosynthesis > organelle machinery > mitochondrial ribosome > small ribosomal subunit proteome > component mtRPS2 (3):
- Aco029785
- Aco021784
- Aco020202

Protein biosynthesis > organelle machinery > mitochondrial ribosome > small ribosomal subunit proteome > component mtRPS13 or psRPS13 (3):
Aco026918, Aco029054, LOC109718607

Protein biosynthesis > organelle machinery > mitochondrial ribosome > small ribosomal subunit proteome > component mtRPS14 (1):
Aco019122

Protein biosynthesis > organelle machinery > mitochondrial ribosome > small ribosomal subunit proteome > component mtRPS15 (1):
Aco018916

Protein biosynthesis > organelle machinery > mitochondrial ribosome > small ribosomal subunit proteome > component mtRPS16 (1):
LOC109706894

Protein biosynthesis > organelle machinery > mitochondrial ribosome > small ribosomal subunit proteome > component mtRPS17 (1):
LOC109711516

Protein biosynthesis > organelle machinery > mitochondrial ribosome > small ribosomal subunit proteome > component mtRPS18 (1):
Aco010049

Protein biosynthesis > organelle machinery > mitochondrial ribosome > small ribosomal subunit proteome > component mtRPS19 (1):
Aco026161

Protein biosynthesis > organelle machinery > mitochondrial ribosome > small ribosomal subunit proteome > component mtRPS21 or psRPS21 (2):
- Aco018400
- LOC109724655 (uncharacterized LOC109724655)

Protein biosynthesis > organelle machinery > mitochondrial ribosome > small ribosomal subunit proteome > component mtRPS4 (2):
Aco020223 Aco026157

Protein biosynthesis > organelle machinery > mitochondrial ribosome > small ribosomal subunit proteome > component mtRPS5 (1):
- Aco019959

Protein biosynthesis > organelle machinery > mitochondrial ribosome > small ribosomal subunit proteome > component mtRPS6 (1):
- LOC109716008 (30S ribosomal protein S6)

Protein biosynthesis > organelle machinery > mitochondrial ribosome > small ribosomal subunit proteome > component mtRPS7 (3):
Aco019157 Aco030973 Aco030994

Protein biosynthesis > organelle machinery > mitochondrial ribosome > small ribosomal subunit proteome > component mtRPS9 (1):
- LOC109724267 (uncharacterized LOC109724267)

Protein biosynthesis > organelle machinery > mitochondrial ribosome > small ribosomal subunit proteome > component mtRPS11 (1):
- Aco022613
